Reactions with no subsystem in Lachnoclostridium sp. SNUG30386 / [Clostridium] sp. CAG:43 (metagenomic species pangenome msp_0346) (part 3 of 3)
Subsystem of Gut microbiome atlas model msp_0346, a genome-scale metabolic model of Lachnoclostridium sp. SNUG30386 / [Clostridium] sp. CAG:43 (metagenomic species pangenome msp_0346). It holds 455 reactions.

- tRNA uridine → tRNA pseudouridine in the cytosol. tRNA-uridine uracilmutase (EC 5.4.99.12), no gene assigned.
- (R)-3-Hydroxyacyl-CoA ⇌ H2O + cis-2,3-Dehydroacyl-CoA in the cytosol. (3R)-3-Hydroxyacyl-CoA hydro-lyase (EC 4.2.1.17), no gene assigned.
- S-Adenosyl-L-methionine + Phospholipid olefinic fatty acid → S-Adenosyl-homocysteine + H+ + Phospholipid cyclopropane fatty acid in the cytosol. S-Adenosyl-L-methionine:unsaturated-phospholipid methyltransferase (EC 2.1.1.79), no gene assigned.
- H2O + ADP-D-ribosyl-[dinitrogen reductase] ⇌ ADP-D-ribose + [Dinitrogen reductase] in the cytosol. ADP-D-ribosyl-[dinitrogen reductase] ADPribosylhydrolase (EC 3.2.2.24), no gene assigned.
- H2O + GM3 → Neu5Ac + LacCer in the cytosol. rxn06394 (EC 3.2.1.18), no gene assigned.
- Base Q + tRNA guanine → H+ + Guanine + tRNA queuine in the cytosol. tRNA-guanine:queuine tRNA-ribosyltransferase (EC 2.4.2.29), no gene assigned.
- H2O + Monoamide of a dicarboxylic acid → NH3 + Dicarboxylate in the cytosol. Monoamide of a dicarboxylic acid amidohydrolase (EC 3.5.1.3), no gene assigned.
- H2O + Monocarboxylic acid amide → NH3 + Carboxylic acid in the cytosol. Monocarboxylic acid amide amidohydrolase (EC 3.5.1.4), no gene assigned.
- H2O + S-(2-Hydroxyacyl)glutathione → GSH + 2-Hydroxy carboxylate in the cytosol. S-(2-Hydroxyacyl)glutathione hydrolase (EC 3.1.2.6), no gene assigned.
- 2 GSH + 2 H+ + Arsenate ⇌ H2O + Oxidized glutathione + Arsenite in the cytosol. arsenate reductase (EC 1.20.4.1), no gene assigned.
- H2O + N-Substituted aminoacyl-tRNA → H+ + tRNA + N-Substituted amino acid in the cytosol. Aminoacyl-tRNA aminoacylhydrolase (EC 3.1.1.29), no gene assigned.
- H2O + DGDG → Galactose + MGDG in the cytosol. Digalactosyl-diacylglycerol galactohydrolase (EC 3.2.1.22), no gene assigned.
- UDP-N-acetylglucosamine + N-Acetyl-D-glucosaminyldiphosphodolichol ⇌ UDP + Chitobiosyldiphosphodolichol in the cytosol. UDP-N-acetyl-D-glucosamine:N-acetyl-D-glucosaminyl diphosphodolichol (EC 2.4.1.141), no gene assigned.
- H2O + GD1a → Neu5Ac + GM1 in the cytosol. rxn06760 (EC 3.2.1.18), no gene assigned.
- H2O + GM1 → Galactose + GM2 in the cytosol. D-Galactosyl-N-acetyl-D-galactosaminyl-(N-acetylneuraminyl)-D- (EC 3.2.1.23), no gene assigned.
- H2O + GM2 → Neu5Ac + GA2 in the cytosol. rxn06752 (EC 3.2.1.18), no gene assigned.
- H2O + Cyanoglycoside → D-Glucose + Cyanohydrin in the cytosol. Cyanoglycoside glucohydrolase (EC 3.2.1.21), no gene assigned.
- cis-3-Chloro-2-propene-1-ol → 2 H+ + cis-3-Chloroallyl aldehyde in the cytosol. rxn06889 (EC 1.1.1.1), no gene assigned.
- 2 H+ + O2- + Reduced rubredoxin ⇌ H2O2 + Oxidized rubredoxin in the cytosol. rubredoxin:superoxide oxidoreductase (EC 1.15.1.2), no gene assigned.
- H2O + Amide → NH3 + Carboxylic acid in the cytosol. rxn07056 (EC 3.5.1.1, 3.5.1.2, 3.5.1.3, 3.5.1.4, 3.5.1.5, 3.5.1.6, 3.5.1.12, 3.5.1.19, 3.5.1.20, 3.5.1.29, 3.5.1.30, 3.5.1.35, 3.5.1.38, 3.5.1.42, 3.5.1.43, 3.5.1.44), no gene assigned.
- UDPglucuronate + N-Acetyl-beta-D-galactosaminyl-(1->4)-beta-D- glucuronosylproteoglycan ⇌ UDP + beta-D-Glucuronosyl-(1->3)-N-acetyl-beta-D-galactosaminyl-(1->4)- beta-D-glucuronosylproteoglycan in the cytosol. alpha-D-glucuronate:N-acetyl-beta-D-galactosaminyl-(1->4)-beta-D- (EC 2.4.1.226), no gene assigned.
- NADPH + H+ + 3-oxo-cis-dodec-5-enoyl-[acyl-carrier protein] → NADP + (R)-3-hydroxy-cis-dodec-5-enoyl-[acyl-carrier protein] in the cytosol. 3-oxoacyl-[acyl-carrier-protein] reductase (n-C12:1) (EC 1.1.1.100), no gene assigned.
- NADPH + H+ + 3-oxo-cis-myristol-7-eoyl-[acyl-carrier protein] → NADP + (R)-3-hydroxy-cis-myristol-7-eoyl-[acyl-carrier protein] in the cytosol. 3-oxoacyl-[acyl-carrier-protein] reductase (n-C14:1) (EC 1.1.1.100), no gene assigned.
- NADPH + H+ + 3-oxo-cis-palm-9-eoyl-[acyl-carrier protein] → NADP + (R)-3-hydroxy-cis-palm-9-eoyl-[acyl-carrier protein] in the cytosol. 3-oxoacyl-[acyl-carrier-protein] reductase (n-C16:1) (EC 1.1.1.100), no gene assigned.
- NADPH + H+ + 3-Oxooctadecanoyl-[acyl-carrier protein] → NADP + R-3-Hydroxyoctadecanoyl-acyl-carrierprotein- in the cytosol. 3-oxoacyl-[acyl-carrier-protein] reductase (n-C18:0) (EC 1.1.1.100), no gene assigned.
- NADPH + H+ + 3-oxo-cis-vacc-11-enoyl-[acyl-carrier protein] → NADP + (R)-3-hydroxy-cis-vacc-11-enoyl-[acyl-carrier protein] in the cytosol. 3-oxoacyl-[acyl-carrier-protein] reductase (n-C18:1) (EC 1.1.1.100), no gene assigned.
- NADPH + H+ + Acetoacetyl-ACP → NADP + (R)-3-Hydroxyacyl-[acyl-carrier protein] in the cytosol. 3-oxoacyl-[acyl-carrier-protein] reductase (n-C4:0) (EC 1.1.1.100), no gene assigned.
- S-Adenosyl-L-methionine + S + Dethiobiotin → L-Methionine + H+ + BIOT + 5'-Deoxyadenosine in the cytosol. Biotin synthase (EC 2.8.1.6), no gene assigned.
- 2 S-Adenosyl-L-methionine + phosphatidylethanolamine dihexadec-9enoyl → 2 S-Adenosyl-homocysteine + 3 H+ + cyclopropane phosphatidylethanolamine dihexadec-9,10-cyclo-anoyl in the cytosol. cyclopropane fatty acid synthase (Phosphatidylethanolamine, n-C16:0) (EC 2.1.1.79), no gene assigned.
- 2 S-Adenosyl-L-methionine + phosphatidylethanolamine dioctadec-11-enoyl → 2 S-Adenosyl-homocysteine + 3 H+ + cyclopropane phosphatidylethanolamine dioctadec-11,12-cyclo-anoyl in the cytosol. cyclopropane fatty acid synthase (Phosphatidylethanolamine, n-C18:0) (EC 2.1.1.79), no gene assigned.
- NADH + H+ + trans-3-cis-5-dodecenoyl-[acyl-carrier protein] → NAD + cis-dodec-5-enoyl-[acyl-carrier protein] in the cytosol. enoyl-[acyl-carrier-protein] reductase (NADH) (n-C12:1) (EC 1.3.1.9), no gene assigned.
- NADH + H+ + trans-3-cis-7-myristoleoyl-[acyl-carrier protein] → NAD + Tetradecenoyl-ACP in the cytosol. enoyl-[acyl-carrier-protein] reductase (NADH) (n-C14:1) (EC 1.3.1.9), no gene assigned.
- NADH + H+ + trans-3-cis-9-palmitoleoyl-[acyl-carrier protein] → NAD + Hexadecenoyl-ACP in the cytosol. enoyl-[acyl-carrier-protein] reductase (NADH) (n-C16:1) (EC 1.3.1.9), no gene assigned.
- NADH + H+ + trans-octadec-2-enoyl-[acyl-carrier protein] → NAD + Octadecanoyl-ACP in the cytosol. enoyl-[acyl-carrier-protein] reductase (NADH) (n-C18:0) (EC 1.3.1.9), no gene assigned.
- NADH + H+ + trans-3-cis-11-vacceoyl-[acyl-carrier protein] → NAD + Octadecenoyl-ACP in the cytosol. enoyl-[acyl-carrier-protein] reductase (NADH) (n-C18:1) (EC 1.3.1.9), no gene assigned.
- H2O + (2E)-Octadecenoyl-CoA → (S)-3-Hydroxyoctadecanoyl-CoA in the cytosol. 3-hydroxyacyl-CoA dehydratase (3-hydroxyoctadecanoyl-CoA) (EC 4.2.1.17), no gene assigned.
- ATP + CoA + H+ + Decanoate → PPi + AMP + Decanoyl-CoA in the cytosol. fatty-acid-CoA ligase (decanoate transport via vectoral Co-A coupling) (EC 6.2.1.3), no gene assigned.
- ATP + CoA + H+ + Hexanoate → PPi + AMP + Hexanoyl-CoA in the cytosol. fatty-acid-CoA ligase (hexanoate transport via vectoral Co-A coupling) (EC 6.2.1.3), no gene assigned.
- ATP + CoA + H+ + octanoate → PPi + AMP + Octanoyl-CoA in the cytosol. fatty-acid-CoA ligase (octanoate transport via vectoral Co-A coupling) (EC 6.2.1.3), no gene assigned.
- H2O + Glycerophosphoserine → L-Serine + Glycerol-3-phosphate in the cytosol. Glycerophosphodiester phosphodiesterase (Glycerophosphoserine) (EC 3.1.4.46), no gene assigned.
- H2O + 1-Acyl-sn-glycero-3-phosphoethanolamine dodecanoyl → H+ + Glycerophosphoethanolamine + ddca in the cytosol. Lysophospholipase L1 (2-acylglycerophosphoethanolamine, n-C12:0) (periplasm) (EC 3.1.1.5), no gene assigned.
- H2O + 1-Acyl-sn-glycero-3-phosphoethanolamine tetradecanoyl → H+ + Glycerophosphoethanolamine + Myristic acid in the cytosol. Lysophospholipase L1 (2-acylglycerophosphoethanolamine, n-C14:0) (periplasm) (EC 3.1.1.5), no gene assigned.
- H2O + 1-Acyl-sn-glycero-3-phosphoethanolamine tetradec-7-enoyl → H+ + Glycerophosphoethanolamine + tetradecenoate in the cytosol. Lysophospholipase L1 (2-acylglycerophosphoethanolamine, n-C14:1) (periplasm) (EC 3.1.1.5), no gene assigned.
- H2O + 1-Acyl-sn-glycero-3-phosphoethanolamine hexadecanoyl → H+ + Palmitate + Glycerophosphoethanolamine in the cytosol. Lysophospholipase L1 (2-acylglycerophosphoethanolamine, n-C16:0) (periplasm) (EC 3.1.1.5), no gene assigned.
- H2O + 1-Acyl-sn-glycero-3-phosphoethanolamine hexadec-9-enoyl → H+ + Glycerophosphoethanolamine + hexadecenoate in the cytosol. Lysophospholipase L1 (2-acylglycerophosphoethanolamine, n-C16:1) (periplasm) (EC 3.1.1.5), no gene assigned.
- H2O + H+ + L-2-Lysophosphatidylethanolamine → Glycerophosphoethanolamine + ocdca in the cytosol. Lysophospholipase L1 (2-acylglycerophosphoethanolamine, n-C18:0) (periplasm) (EC 3.1.1.5), no gene assigned.
- H2O + L-2-Lysophosphatidylethanolamine → H+ + Glycerophosphoethanolamine + octadecenoate in the cytosol. Lysophospholipase L1 (2-acylglycerophosphoethanolamine, n-C18:1) (periplasm) (EC 3.1.1.5), no gene assigned.
- H2O + 1-Acyl-sn-glycero-3-phosphoglycerol dodecanoyl → H+ + ddca + Glycerophosphoglycerol in the cytosol. Lysophospholipase L1 (2-acylglycerophosphoglycerol, n-C12:0) (periplasm) (EC 3.1.1.5), no gene assigned.
- H2O + Glycerophosphoglycerol → Glycerol-3-phosphate + Glycerol in the cytosol. Glycerophosphodiester phosphodiesterase (Glycerophosphoglycerol) (EC 3.1.4.46), no gene assigned.
- H2O + 1-Acyl-sn-glycero-3-phosphoglycerol tetradecanoyl → H+ + Glycerophosphoglycerol + Myristic acid in the cytosol. Lysophospholipase L1 (2-acylglycerophosphoglycerol, n-C14:0) (periplasm) (EC 3.1.1.5), no gene assigned.
- H2O + 1-Acyl-sn-glycero-3-phosphoglycerol tetradec-7-enoyl → H+ + Glycerophosphoglycerol + tetradecenoate in the cytosol. Lysophospholipase L1 (2-acylglycerophosphoglycerol, n-C14:1) (periplasm) (EC 3.1.1.5), no gene assigned.
- H2O + 1-Acyl-sn-glycero-3-phosphoglycerol hexadecanoyl → H+ + Palmitate + Glycerophosphoglycerol in the cytosol. Lysophospholipase L1 (2-acylglycerophosphoglycerol, n-C16:0) (periplasm) (EC 3.1.1.5), no gene assigned.
- H2O + 1-Acyl-sn-glycero-3-phosphoglycerol hexadec-9-enoyl → H+ + Glycerophosphoglycerol + hexadecenoate in the cytosol. Lysophospholipase L1 (2-acylglycerophosphoglycerol, n-C16:1) (periplasm) (EC 3.1.1.5), no gene assigned.
- H2O + 1-Acyl-sn-glycero-3-phosphoglycerol octadecanoyl → H+ + ocdca + Glycerophosphoglycerol in the cytosol. Lysophospholipase L1 (2-acylglycerophosphoglycerol, n-C18:0) (periplasm) (EC 3.1.1.5), no gene assigned.
- H2O + 1-Acyl-sn-glycero-3-phosphoglycerol octadec-11-enoyl → H+ + Glycerophosphoglycerol + octadecenoate in the cytosol. Lysophospholipase L1 (2-acylglycerophosphoglycerol, n-C18:1) (periplasm) (EC 3.1.1.5), no gene assigned.
- H2O + 2-dodecanoyl-sn-glycerol 3-phosphate → H+ + Glycerol-3-phosphate + ddca in the cytosol. Lysophospholipase L2 (2-acylglycerophosphotidate, n-C12:0) (EC 3.1.1.5), no gene assigned.
- H2O + 2-tetradecanoyl-sn-glycerol 3-phosphate → H+ + Glycerol-3-phosphate + Myristic acid in the cytosol. Lysophospholipase L2 (2-acylglycerophosphotidate, n-C14:0) (EC 3.1.1.5), no gene assigned.
- H2O + 2-tetradec-7-enoyl-sn-glycerol 3-phosphate → H+ + Glycerol-3-phosphate + tetradecenoate in the cytosol. Lysophospholipase L2 (2-acylglycerophosphotidate, n-C14:1) (EC 3.1.1.5), no gene assigned.
- H2O + 2-hexadecanoyl-sn-glycerol 3-phosphate → H+ + Glycerol-3-phosphate + Palmitate in the cytosol. Lysophospholipase L2 (2-acylglycerophosphotidate, n-C16:0) (EC 3.1.1.5), no gene assigned.
- H2O + 2-hexadec-9-enoyl-sn-glycerol 3-phosphate → H+ + Glycerol-3-phosphate + hexadecenoate in the cytosol. Lysophospholipase L2 (2-acylglycerophosphotidate, n-C16:1) (EC 3.1.1.5), no gene assigned.
- H2O + 2-octadecanoyl-sn-glycerol 3-phosphate → H+ + Glycerol-3-phosphate + ocdca in the cytosol. Lysophospholipase L2 (2-acylglycerophosphotidate, n-C18:0) (EC 3.1.1.5), no gene assigned.
- H2O + 2-octadec-11-enoyl-sn-glycerol 3-phosphate → H+ + Glycerol-3-phosphate + octadecenoate in the cytosol. Lysophospholipase L2 (2-acylglycerophosphotidate, n-C18:1) (EC 3.1.1.5), no gene assigned.
- H2O + 2-Acyl-sn-glycero-3-phosphoethanolamine dodecanoyl → H+ + Glycerophosphoethanolamine + ddca in the cytosol. Lysophospholipase L2 (2-acylglycerophosphoethanolamine, n-C12:0) (EC 3.1.1.5), no gene assigned.
- H2O + 2-Acyl-sn-glycero-3-phosphoethanolamine tetradecanoyl → H+ + Glycerophosphoethanolamine + Myristic acid in the cytosol. Lysophospholipase L2 (2-acylglycerophosphoethanolamine, n-C14:0) (EC 3.1.1.5), no gene assigned.
- H2O + 2-Acyl-sn-glycero-3-phosphoethanolamine tetradec-7-enoyl → H+ + Glycerophosphoethanolamine + tetradecenoate in the cytosol. Lysophospholipase L2 (2-acylglycerophosphoethanolamine, n-C14:1) (EC 3.1.1.5), no gene assigned.
- H2O + 2-Acyl-sn-glycero-3-phosphoethanolamine (n-C16:0) → H+ + Palmitate + Glycerophosphoethanolamine in the cytosol. Lysophospholipase L2 (2-acylglycerophosphoethanolamine, n-C16:0) (EC 3.1.1.5), no gene assigned.
- H2O + 2-Acyl-sn-glycero-3-phosphoethanolamine hexadec-9-enoyl → H+ + Glycerophosphoethanolamine + hexadecenoate in the cytosol. Lysophospholipase L2 (2-acylglycerophosphoethanolamine, n-C16:1) (EC 3.1.1.5), no gene assigned.
- H2O + 2-Acyl-sn-glycero-3-phosphoethanolamine (n-C18:0) → H+ + Glycerophosphoethanolamine + ocdca in the cytosol. Lysophospholipase L2 (2-acylglycerophosphoethanolamine, n-C18:0) (EC 3.1.1.5), no gene assigned.
- H2O + 2-Acyl-sn-glycero-3-phosphoethanolamine octadec-11-enoyl → H+ + Glycerophosphoethanolamine + octadecenoate in the cytosol. Lysophospholipase L2 (2-acylglycerophosphoethanolamine, n-C18:1) (EC 3.1.1.5), no gene assigned.
- H2O + 2-Acyl-sn-glycero-3-phosphoglycerol dodecanoyl → H+ + ddca + Glycerophosphoglycerol in the cytosol. Lysophospholipase L2 (2-acylglycerophosphoglycerol, n-C12:0) (EC 3.1.1.5), no gene assigned.
- H2O + 2-Acyl-sn-glycero-3-phosphoglycerol tetradecanoyl → H+ + Glycerophosphoglycerol + Myristic acid in the cytosol. Lysophospholipase L2 (2-acylglycerophosphoglycerol, n-C14:0) (EC 3.1.1.5), no gene assigned.
- H2O + 2-Acyl-sn-glycero-3-phosphoglycerol tetradec-7-enoyl → H+ + Glycerophosphoglycerol + tetradecenoate in the cytosol. Lysophospholipase L2 (2-acylglycerophosphoglycerol, n-C14:1) (EC 3.1.1.5), no gene assigned.
- H2O + 2-Acyl-sn-glycero-3-phosphoglycerol hexadecanoyl → H+ + Palmitate + Glycerophosphoglycerol in the cytosol. Lysophospholipase L2 (2-acylglycerophosphoglycerol, n-C16:0) (EC 3.1.1.5), no gene assigned.
- H2O + 2-Acyl-sn-glycero-3-phosphoglycerol hexadec-9-enoyl → H+ + Glycerophosphoglycerol + hexadecenoate in the cytosol. Lysophospholipase L2 (2-acylglycerophosphoglycerol, n-C16:1) (EC 3.1.1.5), no gene assigned.
- H2O + 2-Acyl-sn-glycero-3-phosphoglycerol octadecanoyl → H+ + ocdca + Glycerophosphoglycerol in the cytosol. Lysophospholipase L2 (2-acylglycerophosphoglycerol, n-C18:0) (EC 3.1.1.5), no gene assigned.
- H2O + 2-Acyl-sn-glycero-3-phosphoglycerol octadec-11-enoyl → H+ + Glycerophosphoglycerol + octadecenoate in the cytosol. Lysophospholipase L2 (2-acylglycerophosphoglycerol, n-C18:1) (EC 3.1.1.5), no gene assigned.
- ATP + L-Lysine + H+ + tRNA(Lys) → PPi + AMP + L-Lysine-tRNA (Lys) in the cytosol. Lysyl-tRNA synthetase (EC 6.1.1.6), no gene assigned.
- H2O + two disacharide linked murein units, pentapeptide crosslinked tetrapeptide (A2pm->D-ala) (middle of chain) ⇌ Ala-Ala + two disacharide linked murein units, tripeptide crosslinked tetrapeptide (A2pm->D-ala) (middle of chain) in the cytosol. murein L,D-carboxypeptidase (murein5px4p) (periplasm) (EC 3.4.17.13), no gene assigned.
- H2O + two linked disacharide pentapeptide murein units (uncrosslinked, middle of chain) ⇌ Ala-Ala + two linked disacharide pentapeptide and tripeptide murein units (uncrosslinked, middle of chain) in the cytosol. murein L,D-carboxypeptidase (murein5p5p) (periplasm) (EC 3.4.17.13), no gene assigned.
- H2O + dIMP → Phosphate + H+ + Deoxyinosine in the cytosol. 5'-nucleotidase (dIMP) (EC 3.1.3.5), no gene assigned.
- H2O + GTP → H+ + Guanosine + Triphosphate in the cytosol. Nucleoside triphosphate tripolyhydrolase (EC 3.1.5.1), no gene assigned.
- 3-phosphoadenylylsulfate + glutaredoxin (reduced) → Adenosine 3-5-bisphosphate + Sulfite + glutaredoxin (oxidized) in the cytosol. phosphoadenylyl-sulfate reductase (glutaredoxin) (EC 1.8.4.8), no gene assigned.
- H2O + Adenosine 3-5-bisphosphate → Phosphate + AMP + H+ in the cytosol. Adenosine 3',5'-bisphosphate 3'(2')-phosphohydrolase (EC 3.1.3.7), no gene assigned.
- ATP + Phosphate + H+ ⇌ ADP + PPi in the cytosol. polyphosphate kinase (EC 2.7.4.1), no gene assigned.
- H2O + UDP-N-acetylglucosamine → UMP + N-Acetyl-D-glucosamine1-phosphate in the cytosol. UDP-N-acetyl-D-glucosamine pyrophosphohydrolase (periplasm) (EC 3.6.1.45), no gene assigned.
- ATP + N-Acetyl-D-glucosamine ⇌ ADP + N-Acetyl-D-glucosamine1-phosphate in the cytosol. ATP:N-acetyl-D-glucosamine 1-phosphotransferase (EC 2.7.1.162), no gene assigned.
- H2O + UDP-galactose → UMP + D-Galactose 1-phosphate in the cytosol. UDPgalactose pyrophosphohydrolase (EC 3.6.1.45), no gene assigned.
- H2O + UDPglucuronate → UMP + D-Glucuronate 1-phosphate in the cytosol. UDP-D-glucuronate pyrophosphohydrolase (periplasm) (EC 3.6.1.45), no gene assigned.
- NADH + H+ + L-Sorbose → NAD + D-Gulitol in the cytosol. L-sorbitol dehydrogenase (L-sorbose-producing) (EC 1.1.1.14), no gene assigned.
- Amylose ⇌ Glycogen in the cytosol. 1,4-alpha-glucan branching enzyme (EC 2.4.1.18), no gene assigned.
- Phosphate + H+ + Glycogen ⇌ Glucose-1-phosphate + glycogen(n-1) in the cytosol. cpd00155 phosphorylase (EC 2.4.1.1), no gene assigned.
- Phosphate + H+ + branching glycogen ⇌ Glucose-1-phosphate + glycogen(n-1)branch in the cytosol. glycogen phosphorylase (EC 2.4.1.1), no gene assigned.
- ADPglucose + glycogen(n-1) ⇌ ADP + Glycogen in the cytosol. glycogen synthase (ADPGlc) (EC 2.4.1.21), no gene assigned.
- Glycogen ⇌ branching glycogen in the cytosol. 1,4-alpha-glucan branching enzyme (glycogen -> bglycogen) (EC 2.4.1.18), no gene assigned.
- NADH + L-Glutamyl 5-phosphate ⇌ NAD + Phosphate + L-Glutamate5-semialdehyde in the cytosol. glutamate-5-semialdehyde dehydrogenase (EC 1.2.1.41), no gene assigned.
- ATP + CoA + H+ + hexacosanoate → PPi + AMP + Hexacosanoyl-CoA in the cytosol. fatty-acid--CoA ligase (n-C26:0), peroxisomal (EC 6.2.1.3), no gene assigned.
- ATP + CoA + H+ + tetracosanoate → PPi + AMP + Lignoceroyl-CoA in the cytosol. fatty-acid--CoA ligase (n-C24:0), peroxisomal (EC 6.2.1.3), no gene assigned.
- ATP + CoA + H+ + octadecynoate → PPi + AMP + Octadecynoyl-CoA in the cytosol. fatty-acid--CoA ligase (octadecynoate) (EC 6.2.1.3), no gene assigned.
- H2O + trans-Hexacos-2-enoyl-CoA ⇌ (S)-3-Hydroxyhexacosyl-CoA in the cytosol. 3-hydroxyacyl-CoA dehydratase (3-hydroxyhexacosyl-CoA), peroxisomal (EC 4.2.1.17), no gene assigned.
- S + Dethiobiotin → 2 H+ + BIOT in the cytosol. biotin synthase (EC 2.8.1.6), no gene assigned.
- AIR → Phosphate + Glycolaldehyde + Toxopyrimidine in the cytosol. 4-amino-5-hydroxymethyl-2-methylpyrimidine synthetase, no gene assigned.
- S-Adenosyl-L-methionine + Cytosine → S-Adenosyl-homocysteine + H+ + 5-Methylcytosine in the cytosol. cytosine 5-methyltransferase (EC 2.1.1.37), no gene assigned.
- 2,3-Dihydroxy-3-methylvalerate → H2O + (R)-2-Oxo-3-methylpentanoate in the cytosol. dihydroxy-acid dehydratase (2,3-dihydroxy-3-methylpentanoate) (EC 4.2.1.9), no gene assigned.
- Starch ⇌ Dextrin in the cytosol. alpha-amylase (EC 3.2.1.1), no gene assigned.
- 2 H2O + Arabinan ⇌ 3 L-Arabinose in the cytosol. alpha-N-arabinofuranosidase (EC 3.2.1.55), no gene assigned.
- H2O + 1,4-beta-D-Xylan ⇌ Xylose in the cytosol. xylan 1,4-beta-xylosidase (EC 3.2.1.37), no gene assigned.
- ATP + CoA + Fatty acid (Iso-C16:1) → PPi + AMP + Iso-C16:1 CoA in the cytosol. fatty-acid--CoA ligase (Iso-C16:1) (EC 6.2.1.3), no gene assigned.
- ATP + CoA + Fatty acid (Anteiso-C17:1) → PPi + AMP + Anteiso-C17:1 CoA in the cytosol. fatty-acid--CoA ligase (anteiso-C17:1) (EC 6.2.1.3), no gene assigned.
- ATP + CoA + Fatty acid (Iso-C17:1) → PPi + AMP + Iso-C17:1 CoA in the cytosol. fatty-acid--CoA ligase (Iso-C17:1) (EC 6.2.1.3), no gene assigned.
- H2O + CMP + H+ → NH3 + UMP in the cytosol. dCMP deaminase (CMP) (EC 3.5.4.12), no gene assigned.
- NAD + GTP → NADP + GDP in the cytosol. NAD kinase (GTP) (EC 2.7.1.23), no gene assigned.
- NAD + dGTP → NADP + dGDP in the cytosol. NAD kinase (dGTP) (EC 2.7.1.23), no gene assigned.
- NAD + TTP → NADP + dTDP in the cytosol. NAD kinase (dTTP) (EC 2.7.1.23), no gene assigned.
- H2O + ATP + Cbl ⇌ Phosphate + PPi + Calomide in the cytosol. cob(I)alamin adenosyltransferase (EC 2.5.1.17), no gene assigned.
- H2O + Phosphatidylglycerophosphate → Phosphate + H+ + Phospatidylglycerol (Ecoli) in the cytosol. Phosphatidylglycerol phosphate phosphatase (Ecoli) (EC 3.1.3.27), no gene assigned.
- 45 CDPglycerol + N-Acetyl-beta-D-mannosaminyl-1,4-N-acetyl-D- glucosaminyldiphosphoundecaprenol → 45 CMP + Prenol-45n teichoic acid in the cytosol. CDP-glycerol:poly(glycerophosphate) glycerophosphotransferase (EC 2.7.8.12), no gene assigned.
- Prenol-45n teichoic acid + Peptidoglycan polymer (n-1 subunits) → Undecaprenylphosphate + glycerol teichoic acid (n=45), linked, unsubstituted in the cytosol. Teichoic acid (unsubstituted) export (EC 3.6.3.40), no gene assigned.
- Prenol-45n teichoic acid-alanine substituted + Peptidoglycan polymer (n-1 subunits) → Undecaprenylphosphate + glycerol teichoic acid (n=45), linked, D-ala substituted in the cytosol. Teichoic acid (D-alanine substituted) export (EC 3.6.3.40), no gene assigned.
- 24 CDPglycerol + Diglucosyl-1,2 dipalmitoylglycerol → 24 CMP + Palmitoyllipoteichoic acid (n=24), linked, unsubstituted in the cytosol. palmitoyl-lipoteichoic acid synthesis (n=24), linked, unsubstituted (EC 2.7.8.12), no gene assigned.
- 24 CDPglycerol + Diglucosyl-1,2 dimyristoylglycerol → 24 CMP + Myristoyllipoteichoic acid (n=24), linked, unsubstituted in the cytosol. myristoyl-lipoteichoic acid synthesis (n=24), linked, unsubstituted (EC 2.7.8.12), no gene assigned.
- 24 CDPglycerol + Diglucosyl-1,2 distearoylglycerol → 24 CMP + Stearoyllipoteichoic acid (n=24), linked, unsubstituted in the cytosol. stearoyl-lipoteichoic acid synthesis (n=24), linked, unsubstituted (EC 2.7.8.12), no gene assigned.
- 24 CDPglycerol + Diglucosyl-1,2 diisoheptadecanoylglycerol → 24 CMP + Isoheptadecanoyllipoteichoic acid (n=24), linked, unsubstituted in the cytosol. isoheptadecanoyl-lipoteichoic acid synthesis (n=24), linked, unsubstituted (EC 2.7.8.12), no gene assigned.
- 24 CDPglycerol + Diglucosyl-1,2 dianteisoheptadecanoylglycerol → 24 CMP + Anteisoheptadecanoyllipoteichoic acid (n=24), linked, unsubstituted in the cytosol. anteisoheptadecanoyl-lipoteichoic acid synthesis (n=24), linked, unsubstituted (EC 2.7.8.12), no gene assigned.
- 24 CDPglycerol + Diglucosyl-1,2 diisotetradecanoylglycerol → 24 CMP + Isotetradecanoyllipoteichoic acid (n=24), linked, unsubstituted in the cytosol. isotetradecanoyl-lipoteichoic acid synthesis (n=24), linked, unsubstituted (EC 2.7.8.12), no gene assigned.
- 24 CDPglycerol + Diglucosyl-1,2 diisopentadecanoylglycerol → 24 CMP + Isopentadecanoyllipoteichoic acid (n=24), linked, unsubstituted in the cytosol. isopentadecanoyl-lipoteichoic acid synthesis (n=24), linked, unsubstituted (EC 2.7.8.12), no gene assigned.
- 24 CDPglycerol + Diglucosyl-1,2 dianteisopentadecanoylglycerol → 24 CMP + Anteisopentadecanoyllipoteichoic acid (n=24), linked, unsubstituted in the cytosol. anteisopentadecanoyl-lipoteichoic acid synthesis (n=24), linked, unsubstituted (EC 2.7.8.12), no gene assigned.
- 24 CDPglycerol + Diglucosyl-1,2 diisohexadecanoylglycerol → 24 CMP + Isohexadecanoyllipoteichoic acid (n=24), linked, unsubstituted in the cytosol. isohexadecanoyl-lipoteichoic acid synthesis (n=24), linked, unsubstituted (EC 2.7.8.12), no gene assigned.
- ATP + CoA + H+ + fa1 → PPi + AMP + Iso-C14:0 CoA in the cytosol. fatty-acid--CoA ligase (Iso-C14:0) (EC 6.2.1.3), no gene assigned.
- ATP + CoA + H+ + fa4 → PPi + AMP + Anteiso-C15:0 CoA in the cytosol. fatty-acid--CoA ligase (anteiso-C15:0) (EC 6.2.1.3), no gene assigned.
- ATP + CoA + H+ + fa3 → PPi + AMP + Iso-C15:0 CoA in the cytosol. fatty-acid--CoA ligase (Iso-C15:0) (EC 6.2.1.3), no gene assigned.
- ATP + CoA + H+ + fa6 → PPi + AMP + Iso-C16:0 CoA in the cytosol. fatty-acid--CoA ligase (Iso-C16:0) (EC 6.2.1.3), no gene assigned.
- ATP + CoA + H+ + fa12 → PPi + AMP + Anteiso-C17:0 CoA in the cytosol. fatty-acid--CoA ligase (anteiso-C17:0) (EC 6.2.1.3), no gene assigned.
- ATP + CoA + H+ + fa11 → PPi + AMP + Iso-C17:0 CoA in the cytosol. fatty-acid--CoA ligase (Iso-C17:0) (EC 6.2.1.3), no gene assigned.
- S-Adenosyl-L-methionine + tRNA uridine → S-Adenosyl-homocysteine + H+ + tRNA containing thymine in the cytosol. S-Adenosyl-L-methionine:tRNA (uracil-5-)-methyltransferase (EC 2.1.1.35), no gene assigned.
- S-Adenosyl-L-methionine + tRNA guanine → S-Adenosyl-homocysteine + H+ + tRNA containing N1-methylguanine in the cytosol. S-Adenosyl-L-methionine:tRNA (guanine-N1-)-methyltransferase (EC 2.1.1.31), no gene assigned.
- S-Adenosyl-L-methionine + tRNA guanine → S-Adenosyl-homocysteine + tRNA containing N7-methylguanine in the cytosol. S-Adenosyl-L-methionine:tRNA (guanine-N7-)-methyltransferase (EC 2.1.1.33), no gene assigned.
- H2O + Penicillin G → H+ + Benzylpenicilloic acid in the cytosol. rxn11599 (EC 3.5.2.6), no gene assigned.
- D-Threonine → Glycine + Acetaldehyde in the cytosol. D-threonine acetaldehyde-lyase (glycine-forming) (EC 4.1.2.42), no gene assigned.
- D-Allothreonine → Glycine + Acetaldehyde in the cytosol. rxn11730 (EC 4.1.2.42), no gene assigned.
- S-Adenosyl-L-methionine + tRNA UpsiC → S-Adenosyl-homocysteine + H+ + tRNA TpsiC in the cytosol. S-Adenosyl-L-methionine:tRNA (uracil-5-)-methyltransferase (EC 2.1.1.35), no gene assigned.
- Fe2+ + Protoporphyrin ⇌ Heme + 2 H+ in the cytosol. ferrochelatase, no gene assigned.
- PPi + AICAR ⇌ PRPP + C04051 in the cytosol. adenine phosphoribosyltransferase (EC 2.4.2.7), no gene assigned.
- H2O + Crotonyl-CoA ⇌ 3-Hydroxybutyryl-CoA in the cytosol. 3-Hydroxybutyryl-CoA-hydratase, no gene assigned.
- NAD + 3-Hydroxybutyryl-CoA ⇌ NADH + H+ + Acetoacetyl-CoA in the cytosol. 3-Hydroxybutyryl-CoA-reductase, no gene assigned.
- NADP + H+ + ferrodoxin (reduced form 4:2) ⇌ NADPH + ferrodoxin (oxidized form 4:2) in the cytosol. ferredoxin-NADP reductase (EC 1.18.1.2), no gene assigned.
- L-Proline + Ubiquinone-8 → H+ + 1-Pyrroline-5-carboxylate + Ubiquinol-8 in the cytosol. proline oxidase (EC 1.5.1.2), no gene assigned.
- 4-Aminobutanal + 1,3-Propanediamine + FADH2 → H2O + FAD + Spermidine in the cytosol. Spermidine dehydrogenase, no gene assigned.
- 2 Undecaprenyl-diphospho-N-acetylmuramoyl--N-acetylglucosamine-L-ala-D-glu-meso-2-6-diaminopimeloyl-D-ala-D-ala → 2 H+ + 2 Bactoprenyl diphosphate + two linked disacharide pentapeptide murein units (uncrosslinked, middle of chain) in the cytosol. Peptidoglycan subunit synthesis, no gene assigned.
- ATP + tRNA uridine + C15812 ⇌ PPi + AMP + C15811 + tRNA containing s2U in the cytosol. [enzyme]-S-sulfanylcysteine:tRNA-uridine sulfurtransferase(ATP-hydrolysing) (EC 2.8.1.4), no gene assigned.
- AMP + Cytochrome c3+ + Selenite → 2 H+ + Cytochrome c2+ + Adenylylselenate in the cytosol. AMP,sulfite:(acceptor) oxidoreductase (EC 1.8.99.2), no gene assigned.
- 2 Cytochrome c2+ + Adenylylselenate → AMP + 2 Cytochrome c3+ + Selenite in the cytosol. AMP,sulfite:(acceptor) oxidoreductase (EC 1.8.99.2), no gene assigned.
- ATP + Protein tyrosine → ADP + Protein tyrosine phosphate in the cytosol. ATP:[protein]-L-tyrosine O-phosphotransferase (receptor-type) (EC 2.7.10.1, 2.7.10.2, 2.7.12.1, 2.7.12.2), no gene assigned.
- H2O + Protein tyrosine phosphate → Phosphate + H+ + Protein tyrosine in the cytosol. Protein-tyrosine-phosphate phosphohydrolase (EC 3.1.3.48), no gene assigned.
- Dolichyl phosphate + O-D-Mannosylprotein → H+ + Protein + Dolichyl phosphate D-mannose in the cytosol. Dolichyl-phosphate-D-mannose:protein O-D-mannosyltransferase (EC 2.4.1.109), no gene assigned.
- Protein serine + Dolichyl phosphate D-mannose ⇌ Dolichyl phosphate + O-D-Mannosylprotein in the cytosol. Dolichyl-phosphate-D-mannose:protein O-D-mannosyltransferase (EC 2.4.1.109), no gene assigned.